A KEGG organism pathway
Organism: Brachybacterium sp. SGAir0954 (Prokaryotes > Bacteria > Actinomycetota > Brachybacterium)
Derived from the reference map by orthology, which does not show that the pathway is active here.

Reaction sequence 1
Step 1: L-Glutamyl-tRNA(Glu) => (S)-4-Amino-5-oxopentanoate. L-Glutamyl-tRNA(Glu) + NADPH + H+ <=> (S)-4-Amino-5-oxopentanoate + tRNA(Glu) + NADP+ (R04109, EC 1.2.1.70). Catalysed by glutamyl-tRNA reductase: C1N80_05420.
Step 2: (S)-4-Amino-5-oxopentanoate => 5-Aminolevulinate. 5-Aminolevulinate <=> (S)-4-Amino-5-oxopentanoate (R02272, EC 5.4.3.8). Catalysed by glutamate-1-semialdehyde 2,1-aminomutase: hemL (C1N80_05380).
Step 3: 5-Aminolevulinate => Porphobilinogen. 2 5-Aminolevulinate <=> Porphobilinogen + 2 H2O (R00036, EC 4.2.1.24). Catalysed by porphobilinogen synthase: C1N80_05385.
Step 4: Porphobilinogen => Hydroxymethylbilane. 4 Porphobilinogen + H2O <=> Hydroxymethylbilane + 4 Ammonia (R00084, EC 2.5.1.61). Catalysed by hydroxymethylbilane synthase: C1N80_05395.
Step 5: Hydroxymethylbilane => Uroporphyrinogen III. Hydroxymethylbilane <=> Uroporphyrinogen III + H2O (R03165, EC 4.2.1.75). Catalysed by uroporphyrinogen-III synthase: C1N80_05390, C1N80_05430, C1N80_10105.
Step 6: Uroporphyrinogen III => Precorrin 2. 2 S-Adenosyl-L-methionine + Uroporphyrinogen III <=> 2 S-Adenosyl-L-homocysteine + Precorrin 2 (R03194, EC 2.1.1.107). Catalysed by uroporphyrin-III C-methyltransferase / precorrin-2 dehydrogenase / sirohydrochlorin ferrochelatase: cobA (C1N80_10100), cobA (C1N80_09480).
Step 7: Precorrin 2 => Sirohydrochlorin. Precorrin 2 + NAD+ <=> Sirohydrochlorin + NADH + H+ (R03947, EC 1.3.1.76). Catalysed by uroporphyrin-III C-methyltransferase / precorrin-2 dehydrogenase / sirohydrochlorin ferrochelatase: cobA.
Step 8: Sirohydrochlorin => Siroheme. Siroheme + 2 H+ <=> Fe2+ + Sirohydrochlorin (R02864, EC 4.99.1.4). Catalysed by uroporphyrin-III C-methyltransferase / precorrin-2 dehydrogenase / sirohydrochlorin ferrochelatase: cobA.

Reaction sequence 2 (genes listed for only part of it)
Step 1: L-Glutamate => L-Glutamyl-tRNA(Glu). tRNA(Glu) + L-Glutamate + ATP <=> L-Glutamyl-tRNA(Glu) + Diphosphate + AMP (R05578, EC 6.1.1.17). Catalysed by glutamyl-tRNA synthetase: C1N80_02090, C1N80_09590.
Step 2: L-Glutamyl-tRNA(Glu) => (S)-4-Amino-5-oxopentanoate. Reaction R04109 (C1N80_05420), as in step 1 of reaction sequence 1.
Step 3: (S)-4-Amino-5-oxopentanoate => 5-Aminolevulinate. Reaction R02272 (hemL), as in step 2 of reaction sequence 1.
Step 4: 5-Aminolevulinate => Porphobilinogen. Reaction R00036 (C1N80_05385), as in step 3 of reaction sequence 1.
Step 5: Porphobilinogen => Hydroxymethylbilane. Reaction R00084 (C1N80_05395), as in step 4 of reaction sequence 1.
Step 6: Hydroxymethylbilane => Uroporphyrinogen III. Reaction R03165 (C1N80_05390, C1N80_05430, C1N80_10105), as in step 5 of reaction sequence 1.
Step 7: Uroporphyrinogen III => Coproporphyrinogen III. Uroporphyrinogen III <=> Coproporphyrinogen III + 4 CO2 (R03197, EC 4.1.1.37). Catalysed by uroporphyrinogen decarboxylase: C1N80_05415.
Step 8: Coproporphyrinogen III => Protoporphyrinogen IX. Reaction R03220 or R06895. No gene is listed for this step.
Step 9: Protoporphyrinogen IX => Protoporphyrin. Protoporphyrinogen IX + 3 Oxygen <=> Protoporphyrin + 3 Hydrogen peroxide (R03222, EC 1.3.3.4). Catalysed by protoporphyrinogen/coproporphyrinogen III oxidase: C1N80_05410. Alternatively: Protoporphyrinogen IX + 3 Quinone <=> Protoporphyrin + 3 Hydroquinone (R09489, EC 1.3.5.3). Catalysed by menaquinone-dependent protoporphyrinogen oxidase: C1N80_02645.
Step 10: Protoporphyrin => Heme. Protoporphyrin + Fe2+ <=> Heme + 2 H+ (R00310, EC 4.98.1.1). Catalysed by protoporphyrin/coproporphyrin ferrochelatase: C1N80_05400.

Reaction sequence 3 (genes listed for only part of it)
Step 1: L-Glutamyl-tRNA(Glu) => (S)-4-Amino-5-oxopentanoate. Reaction R04109 (C1N80_05420), as in step 1 of reaction sequence 1.
Step 2: (S)-4-Amino-5-oxopentanoate => 5-Aminolevulinate. Reaction R02272 (hemL), as in step 2 of reaction sequence 1.
Step 3: 5-Aminolevulinate => Porphobilinogen. Reaction R00036 (C1N80_05385), as in step 3 of reaction sequence 1.
Step 4: Porphobilinogen => Hydroxymethylbilane. Reaction R00084 (C1N80_05395), as in step 4 of reaction sequence 1.
Step 5: Hydroxymethylbilane => Uroporphyrinogen III. Reaction R03165 (C1N80_05390, C1N80_05430, C1N80_10105), as in step 5 of reaction sequence 1.
Step 6: Uroporphyrinogen III => Coproporphyrinogen III. Reaction R03197 (C1N80_05415), as in step 7 of reaction sequence 2.
Step 7: Coproporphyrinogen III => Coproporphyrin III. Coproporphyrinogen III + 3 Oxygen <=> Coproporphyrin III + 3 Hydrogen peroxide (R04178, EC 1.3.3.15). Catalysed by protoporphyrinogen/coproporphyrinogen III oxidase: C1N80_05410.
Step 8: Coproporphyrin III => Fe-coproporphyrin III. Fe-coproporphyrin III + 2 H+ <=> Coproporphyrin III + Fe2+ (R11329, EC 4.99.1.9). Catalysed by protoporphyrin/coproporphyrin ferrochelatase: C1N80_05400.
Step 9: Fe-coproporphyrin III => Heme. Reaction R11522. No gene is listed for this step.

Further reactions
* Uroporphyrinogen I => Coproporphyrinogen I. Uroporphyrinogen I <=> Coproporphyrinogen I + 4 CO2 (R04972, EC 4.1.1.37). Catalysed by uroporphyrinogen decarboxylase: C1N80_05415.
* Protoporphyrin => Magnesium protoporphyrin. ATP + Protoporphyrin + Magnesium cation + H2O <=> ADP + Orthophosphate + Magnesium protoporphyrin + 2 H+ (R03877, EC 6.6.1.1). Catalysed by magnesium chelatase subunit I: C1N80_07800.
* Heme => Heme O. Heme + H2O + trans,trans-Farnesyl diphosphate <=> Heme O + Diphosphate (R07411, EC 2.5.1.141). Catalysed by heme o synthase: C1N80_11305.
* Heme O => Heme A. Heme O + H2O + 2 Acceptor <=> Heme A + 2 Reduced acceptor (R07412, EC 1.17.99.9). Catalysed by heme a synthase: C1N80_11645.

The pathway described above: Porphyrin metabolism - Brachybacterium sp. SGAir0954
KEGG pathway brr00860
Class: Metabolism > Metabolism of cofactors and vitamins

Modules complete in this genome
* Siroheme biosynthesis, glutamyl-tRNA => siroheme (M00846)
